Flagellar assembly - Halosquirtibacter laminarini
KEGG pathway hlam02040
Organism: Halosquirtibacter laminarini (Prokaryotes > Bacteria > Bacteroidota > Halosquirtibacter)
Projected from a reference pathway through KEGG orthologs, so not all of it need apply to this organism.
Only part of this genome's gene assignments is listed here.
Class: Cellular Processes > Cell motility

## Genes
rpoN (K4L44_15880): RNA polymerase sigma-54 factor [K03092]
